A KEGG organism pathway
Organism: Kordiimonas sp. SCSIO 12610 (Prokaryotes > Bacteria > Alphaproteobacteria > Kordiimonas)
Genes are placed on KEGG's reference pathway by orthology. The organism may not use every step.
Only part of this genome's gene assignments is listed here.

[Interactions and regulation (reference wiring, genes placed by orthology)]
phoB induces expression of KFF44_10190 [ALP].
ntrC induces expression of glnA.
The complex of KFF44_12170 [cheA] + KFF44_07570 [mcp] activates KFF44_12160 [cheY] and KFF44_12155 [cheB] by phosphorylation.
KFF44_12155 [cheB] inhibits KFF44_07570 [mcp] by demethylation.

[Genes]
ccoN (KFF44_01445): cytochrome c oxidase cbb3-type subunit I [K00404; EC 7.1.1.9]
ccoO (KFF44_01450): cytochrome c oxidase cbb3-type subunit II [K00405]
ccoP (KFF44_01460): cytochrome c oxidase cbb3-type subunit III [K00406]
petA (KFF44_11625): ubiquinol-cytochrome c reductase iron-sulfur subunit [K00411; EC 7.1.1.8]
KFF44_11620: cytochrome b N-terminal domain-containing protein [K00412]
cydB (KFF44_12660): cytochrome bd ubiquinol oxidase subunit II [K00426; EC 7.1.1.7]
KFF44_07785: acetyl-CoA C-acyltransferase [K00626; EC 2.3.1.9]
KFF44_09040: acetyl-CoA C-acyltransferase [K00626; EC 2.3.1.9]
KFF44_10190: alkaline phosphatase [K01077; EC 3.1.3.1]
KFF44_02450: alkaline phosphatase D family protein [K01113; EC 3.1.3.1]
KFF44_14150: alkaline phosphatase D family protein [K01113; EC 3.1.3.1]
wecB (KFF44_11355): UDP-N-acetylglucosamine 2-epimerase (non-hydrolysing) [K01791; EC 5.1.3.14]
glnA (KFF44_09615): glutamine synthetase [K01915; EC 6.3.1.2]
cpaB (KFF44_03695): pilus assembly protein CpaB [K02279]
dnaA (KFF44_00005): chromosomal replication initiator protein [K02313]
KFF44_10165: flagellin [K02406]
wecC (KFF44_11360): UDP-N-acetyl-D-mannosaminuronic acid dehydrogenase [K02472; EC 1.1.1.336]
rpoN (KFF44_01150): RNA polymerase sigma-54 factor [K03092]
KFF44_07570: hypothetical protein [K03406]
KFF44_12170: chemotaxis protein CheW [K03407; EC 2.7.13.3]
KFF44_12155: chemotaxis response regulator protein-glutamate methylesterase [K03412; EC 3.1.1.61, 3.5.1.44]
KFF44_12160: response regulator [K03413]
msrP (KFF44_02565): methionine sulfoxide reductase catalytic subunit [K07147; EC 1.8.-.-]
phoB (KFF44_09925): two-component system, OmpR family, phosphate regulon response regulator PhoB [K07657]
ntrC (KFF44_09185): two-component system, NtrC family, nitrogen regulation response regulator GlnG [K07712]
KFF44_10245: cytochrome c family protein [K08738]
KFF44_14915: ActS/PrrB/RegB family redox-sensitive histidine kinase [K15011; EC 2.7.13.3]

Name of this pathway: Two-component system - Kordiimonas sp. SCSIO 12610
KEGG pathway koz02020
Class: Environmental Information Processing > Signal transduction
